Organism: Halocatena salina AD-1, genome GCF_023115355.1 (Euryarchaeota); 10 of 16 orthologous groups of one pathway present.

- GltA, Citrate synthase (COG0372; EC 2.3.3.16): MW046_RS06120 (WP_247994672.1, 378 aa)
- AcnA, Aconitase A (COG1048; EC 4.2.1.3): MW046_RS03905 (WP_247994261.1, 658 aa)
- Icd, Isocitrate dehydrogenase (COG0538; EC 1.1.1.42): MW046_RS07230 (WP_247992465.1, 421 aa)
- LeuB, Isocitrate dehydrogenase (COG0473; EC 1.1.1.42): MW046_RS12540 (WP_247993444.1, 325 aa), MW046_RS18190 (WP_247995644.1, 351 aa)
- SucD, Succinyl-CoA synthetase, alpha subunit (COG0074; EC 6.2.1.5): MW046_RS02960 (WP_247994081.1, 289 aa)
- SucC, Succinyl-CoA synthetase, beta subunit (COG0045; EC 6.2.1.5): MW046_RS02955 (WP_247994080.1, 380 aa)
- SdhA, Succinate dehydrogenase, flavoprotein subunit (COG1053; EC 1.3.5.1): MW046_RS03490 (WP_247994182.1, 613 aa), MW046_RS13735 (WP_247995151.1, 472 aa)
- SdhB/FrdB, Succinate dehydrogenase, Fe-S protein subunit (COG0479; EC 1.3.5.1): MW046_RS03495 (WP_247994183.1, 291 aa), MW046_RS12265 (WP_247994777.1, 269 aa)
- FumC, Fumarase hydratase, class II (COG0114; EC 4.2.1.2): MW046_RS05485 (WP_247994556.1, 471 aa)
- Mdh, Malate dehydrogenase (COG0039; EC 1.1.1.37): MW046_RS05095 (WP_247994481.1, 304 aa)
Not found in this genome: AcnB (COG1049), IcdM (COG2838), SucA (COG0567), TtdA (COG1951), FumA (COG1838), AllD (COG2055)

Pathway or system: TCA cycle.
